A KEGG organism pathway
Organism: Perca fluviatilis (European perch) (Eukaryotes > Animals > Fishes > other Teleostei)
Projected from a reference pathway through KEGG orthologs, so not all of it need apply to this organism.
Only part of this genome's gene assignments is listed here.

Reaction sequence 1 (genes listed for only part of it):
1. D-Ribulose 1,5-bisphosphate => 2-Phosphoglycolate + 3-Phospho-D-glycerate. Reaction R03140.
2. 2-Phosphoglycolate => Glycolate. 2-Phosphoglycolate + H2O <=> Glycolate + Orthophosphate (R01334, EC 3.1.3.18). Catalysed by phosphoglycolate phosphatase: pgp (120551333).
3. Glycolate + Oxygen <=> Glyoxylate + Hydrogen peroxide (R00475, EC 1.1.3.15). Catalysed by (S)-2-hydroxy-acid oxidase: hao2 (120570022), hao1 (120574055).
4. Hydrogen peroxide => Oxygen. 2 Hydrogen peroxide <=> Oxygen + 2 H2O (R00009, EC 1.11.1.6). Catalysed by catalase: cat (120563482).
5. From the product of step 3: Glyoxylate + L-Glutamate => 2-Oxoglutarate + Glycine. Glycine + 2-Oxoglutarate <=> Glyoxylate + L-Glutamate (R00372, EC 2.6.1.44). Catalysed by alanine-glyoxylate transaminase / (R)-3-amino-2-methylpropionate-pyruvate transaminase: agxt2 (120545192); alanine-glyoxylate transaminase / serine-glyoxylate transaminase / serine-pyruvate transaminase: agxta (120565463), agxtb (120567977).
- Alternative to step 5: Glyoxylate => Glycine. L-Alanine + Glyoxylate <=> Pyruvate + Glycine (R00369, EC 2.6.1.44). Catalysed by alanine-glyoxylate transaminase / (R)-3-amino-2-methylpropionate-pyruvate transaminase: agxt2; alanine-glyoxylate transaminase / serine-glyoxylate transaminase / serine-pyruvate transaminase: agxta, agxtb.
6. Glycine => L-Serine. Reaction R00945.
7. L-Serine + Glyoxylate <=> Hydroxypyruvate + Glycine (R00588, EC 2.6.1.45). Catalysed by alanine-glyoxylate transaminase / serine-glyoxylate transaminase / serine-pyruvate transaminase: agxta, agxtb.
8. Hydroxypyruvate => D-Glycerate. D-Glycerate + NAD+ <=> Hydroxypyruvate + NADH + H+ (R01388, EC 1.1.1.81). Catalysed by glyoxylate/hydroxypyruvate reductase: grhpra (120566443). Alternatively: D-Glycerate + NADP+ <=> Hydroxypyruvate + NADPH + H+ (R01392, EC 1.1.1.79, 1.1.1.81). Catalysed by glyoxylate/hydroxypyruvate reductase: grhpra.
9. D-Glycerate => 3-Phospho-D-glycerate. Reaction R01514.
10. From the product of step 7: Glycine => Ammonia. Glycine + Tetrahydrofolate + NAD+ <=> 5,10-Methylenetetrahydrofolate + Ammonia + CO2 + NADH + H+ (R01221, EC 1.4.1.27). Catalysed by dihydrolipoyl dehydrogenase: dldh (120564245); glycine cleavage system T protein (aminomethyltransferase): amt (120558825); glycine cleavage system H protein: gcshb (120555766), 120563913.

Reaction sequence 2 (genes listed for only part of it):
1. Propanoyl-CoA => (S)-Methylmalonyl-CoA. ATP + Propanoyl-CoA + HCO3- <=> ADP + Orthophosphate + (S)-Methylmalonyl-CoA (R01859, EC 6.4.1.3). Catalysed by propionyl-CoA carboxylase alpha subunit: pcca (120547809); propionyl-CoA carboxylase beta subunit: pccb (120549133).
2. (S)-Methylmalonyl-CoA => (R)-Methylmalonyl-CoA. Reaction R02765.
3. (R)-Methylmalonyl-CoA <=> Succinyl-CoA (R00833, EC 5.4.99.2). Catalysed by methylmalonyl-CoA mutase: mut (120546977).

Further reactions:
- Citrate <=> cis-Aconitate. Citrate <=> cis-Aconitate + H2O (R01325, EC 4.2.1.3). Catalysed by aconitate hydratase: aco2 (120551335), aco1 (120573238), 120574211.
- cis-Aconitate <=> Isocitrate. Isocitrate <=> cis-Aconitate + H2O (R01900, EC 4.2.1.3). Catalysed by aconitate hydratase: aco2, aco1, 120574211.
- (S)-Malate <=> Oxaloacetate. (S)-Malate + NAD+ <=> Oxaloacetate + NADH + H+ (R00342, EC 1.1.1.37). Catalysed by malate dehydrogenase: mdh2 (120561887).
- Glycolate <=> Glyoxylate. Glycolate + NADP+ <=> Glyoxylate + NADPH + H+ (R00465, EC 1.1.1.79). Catalysed by glyoxylate/hydroxypyruvate reductase: grhpra.
- L-Glutamate => L-Glutamine. ATP + L-Glutamate + Ammonia <=> ADP + Orthophosphate + L-Glutamine (R00253, EC 6.3.1.2). Catalysed by glutamine synthetase: 120544929, glulb (120566165), glula (120568392).
- Acetate => Acetyl-CoA. ATP + Acetate + CoA <=> AMP + Diphosphate + Acetyl-CoA (R00235, EC 6.2.1.1). Catalysed by acetyl-CoA synthetase: 120546187, acss2 (120559313), acss2l (120568361).

Name of this pathway: Glyoxylate and dicarboxylate metabolism - Perca fluviatilis (European perch)
KEGG pathway pflt00630
Class: Metabolism > Carbohydrate metabolism
